Urea cycle in Tetrapyrgos nigripes

Class: Nitrogen metabolism. Proteins placed by automatic annotation (unreviewed entries).

Sub-pathway: L-ornithine and urea from L-arginine
Step 1 of 1: arginase (EC 3.5.3.1). Genes: D9758_000847 (A0A8H5GYQ4)
  L-arginine + H2O = urea + L-ornithine [RHEA:20569]
